MapMan bin: Cell cycle organisation > mitosis and meiosis > sister chromatid separation > cohesin regulator complex > component SMC3/TTN7
Species: Ananas comosus
Database: MapMan bin assignment (PLAZA 5.0)
Identifier: 13.3.4.1.2
Parent bin: Cell cycle organisation > mitosis and meiosis > sister chromatid separation > cohesin regulator complex

Genes assigned to this bin (1):
- Aco006137
